Organism: Ketobacter alkanivorans GI5, genome GCF_002863865.1 (Gammaproteobacteria); 7 of 37 orthologous groups of one pathway present.

- FlgN, Flagellar biosynthesis/type III secretory pathway chaperone FlgN (COG3418): Kalk_RS04140 (WP_101892999.1, 165 aa)
- MltE, Lytic murein transglycosylase or regulatory protein (may contain LysM/invasin domain), includes type III secretion system proteins IagB/IpgF/YsaH (COG0741): Kalk_RS01415 (WP_101896167.1, 530 aa), Kalk_RS12290 (WP_101894532.1, 253 aa), Kalk_RS16895 (WP_101895375.1, 419 aa), Kalk_RS16935 (WP_158643550.1, 693 aa), Kalk_RS19915 (WP_233716736.1, 193 aa)
- SctL, Flagellar biosynthesis/Type III secretion system stator protein FliH/YscL/OrgB/HrpE, SctL family (COG1317): Kalk_RS03975 (WP_101892966.1, 299 aa), Kalk_RS11235 (WP_101894339.1, 275 aa)
- SctN, Flagellar biosynthesis/Type III secretion system ATPase FliI/YscN/InvC/EscN, SctN family (COG1157): Kalk_RS03970 (WP_101892965.1, 447 aa), Kalk_RS11230 (WP_101894338.1, 437 aa)
- SctQ, Flagellar biosynthesis/Type III secretion system protein FliN/YscQ/SpaO/HrcQ, SctQ family (COG1886): Kalk_RS11200 (WP_101894332.1, 104 aa), Kalk_RS18940 (WP_101895745.1, 137 aa)
- YlqH, Type III secretion system substrate exporter, FlhB-like (COG2257): Kalk_RS19050 (WP_101895765.1, 108 aa)
- YopT, Type III secretion system effector YopT, cysteine protease C58 family (COG6029): Kalk_RS11455 (WP_101894377.1, 220 aa)
Not found in this genome: LcrH (COG6021), LcrQ (COG6030), SctA (COG6009), SctB (COG6010), SctD (COG6011), SctE (COG5613), SctF (COG6012), SctG (COG3126), SctI (COG6013), SctJ (COG4669), SctK (COG6014), SctO (COG6015), SctP (COG6016), SctR (COG4790), SctS (COG4794), SctT (COG4791), SctU (COG4792), SctV (COG4789), SctW (COG6017), SycN (COG6023), TyeA (COG6024), YopE (COG6025), YopH (COG5599), YopM (COG4886), YopP (COG6026), YopR (COG6028), YscB (COG6020), YscE (COG6019), YscG (COG6018), YscX (COG6022)

Pathway or system: Type III secretion system.
